# evm_27.TU.AmTr_v1.0_scaffold00024.47 targets (part 1 of 15)

Organism: Amborella trichopoda
Source: PlantRegMap
Method: promoter scan with the factor's binding motif, no further support

Genes with the motif in their promoter (11401):
evm_27.TU.AmTr_v1.0_scaffold00001.1, evm_27.TU.AmTr_v1.0_scaffold00001.10, evm_27.TU.AmTr_v1.0_scaffold00001.100, evm_27.TU.AmTr_v1.0_scaffold00001.101, evm_27.TU.AmTr_v1.0_scaffold00001.102, evm_27.TU.AmTr_v1.0_scaffold00001.103, evm_27.TU.AmTr_v1.0_scaffold00001.109, evm_27.TU.AmTr_v1.0_scaffold00001.11, evm_27.TU.AmTr_v1.0_scaffold00001.110, evm_27.TU.AmTr_v1.0_scaffold00001.112, evm_27.TU.AmTr_v1.0_scaffold00001.113, evm_27.TU.AmTr_v1.0_scaffold00001.114, evm_27.TU.AmTr_v1.0_scaffold00001.118, evm_27.TU.AmTr_v1.0_scaffold00001.119, evm_27.TU.AmTr_v1.0_scaffold00001.122, evm_27.TU.AmTr_v1.0_scaffold00001.123, evm_27.TU.AmTr_v1.0_scaffold00001.126, evm_27.TU.AmTr_v1.0_scaffold00001.127, evm_27.TU.AmTr_v1.0_scaffold00001.129, evm_27.TU.AmTr_v1.0_scaffold00001.13, evm_27.TU.AmTr_v1.0_scaffold00001.130, evm_27.TU.AmTr_v1.0_scaffold00001.131, evm_27.TU.AmTr_v1.0_scaffold00001.132, evm_27.TU.AmTr_v1.0_scaffold00001.135, evm_27.TU.AmTr_v1.0_scaffold00001.136,
evm_27.TU.AmTr_v1.0_scaffold00001.137, evm_27.TU.AmTr_v1.0_scaffold00001.138, evm_27.TU.AmTr_v1.0_scaffold00001.139, evm_27.TU.AmTr_v1.0_scaffold00001.141, evm_27.TU.AmTr_v1.0_scaffold00001.143, evm_27.TU.AmTr_v1.0_scaffold00001.145, evm_27.TU.AmTr_v1.0_scaffold00001.147, evm_27.TU.AmTr_v1.0_scaffold00001.149, evm_27.TU.AmTr_v1.0_scaffold00001.150, evm_27.TU.AmTr_v1.0_scaffold00001.152, evm_27.TU.AmTr_v1.0_scaffold00001.154, evm_27.TU.AmTr_v1.0_scaffold00001.156, evm_27.TU.AmTr_v1.0_scaffold00001.157, evm_27.TU.AmTr_v1.0_scaffold00001.158, evm_27.TU.AmTr_v1.0_scaffold00001.159, evm_27.TU.AmTr_v1.0_scaffold00001.160, evm_27.TU.AmTr_v1.0_scaffold00001.161, evm_27.TU.AmTr_v1.0_scaffold00001.162, evm_27.TU.AmTr_v1.0_scaffold00001.163, evm_27.TU.AmTr_v1.0_scaffold00001.164, evm_27.TU.AmTr_v1.0_scaffold00001.166, evm_27.TU.AmTr_v1.0_scaffold00001.167, evm_27.TU.AmTr_v1.0_scaffold00001.168, evm_27.TU.AmTr_v1.0_scaffold00001.169, evm_27.TU.AmTr_v1.0_scaffold00001.170,
evm_27.TU.AmTr_v1.0_scaffold00001.171, evm_27.TU.AmTr_v1.0_scaffold00001.172, evm_27.TU.AmTr_v1.0_scaffold00001.173, evm_27.TU.AmTr_v1.0_scaffold00001.174, evm_27.TU.AmTr_v1.0_scaffold00001.175, evm_27.TU.AmTr_v1.0_scaffold00001.179, evm_27.TU.AmTr_v1.0_scaffold00001.180, evm_27.TU.AmTr_v1.0_scaffold00001.181, evm_27.TU.AmTr_v1.0_scaffold00001.185, evm_27.TU.AmTr_v1.0_scaffold00001.186, evm_27.TU.AmTr_v1.0_scaffold00001.187, evm_27.TU.AmTr_v1.0_scaffold00001.188, evm_27.TU.AmTr_v1.0_scaffold00001.189, evm_27.TU.AmTr_v1.0_scaffold00001.190, evm_27.TU.AmTr_v1.0_scaffold00001.191, evm_27.TU.AmTr_v1.0_scaffold00001.192, evm_27.TU.AmTr_v1.0_scaffold00001.193, evm_27.TU.AmTr_v1.0_scaffold00001.194, evm_27.TU.AmTr_v1.0_scaffold00001.195, evm_27.TU.AmTr_v1.0_scaffold00001.196, evm_27.TU.AmTr_v1.0_scaffold00001.197, evm_27.TU.AmTr_v1.0_scaffold00001.198, evm_27.TU.AmTr_v1.0_scaffold00001.199, evm_27.TU.AmTr_v1.0_scaffold00001.20, evm_27.TU.AmTr_v1.0_scaffold00001.200,
evm_27.TU.AmTr_v1.0_scaffold00001.201, evm_27.TU.AmTr_v1.0_scaffold00001.202, evm_27.TU.AmTr_v1.0_scaffold00001.206, evm_27.TU.AmTr_v1.0_scaffold00001.211, evm_27.TU.AmTr_v1.0_scaffold00001.215, evm_27.TU.AmTr_v1.0_scaffold00001.22, evm_27.TU.AmTr_v1.0_scaffold00001.220, evm_27.TU.AmTr_v1.0_scaffold00001.222, evm_27.TU.AmTr_v1.0_scaffold00001.223, evm_27.TU.AmTr_v1.0_scaffold00001.225, evm_27.TU.AmTr_v1.0_scaffold00001.226, evm_27.TU.AmTr_v1.0_scaffold00001.228, evm_27.TU.AmTr_v1.0_scaffold00001.232, evm_27.TU.AmTr_v1.0_scaffold00001.233, evm_27.TU.AmTr_v1.0_scaffold00001.234, evm_27.TU.AmTr_v1.0_scaffold00001.235, evm_27.TU.AmTr_v1.0_scaffold00001.237, evm_27.TU.AmTr_v1.0_scaffold00001.238, evm_27.TU.AmTr_v1.0_scaffold00001.24, evm_27.TU.AmTr_v1.0_scaffold00001.240, evm_27.TU.AmTr_v1.0_scaffold00001.242, evm_27.TU.AmTr_v1.0_scaffold00001.243, evm_27.TU.AmTr_v1.0_scaffold00001.244, evm_27.TU.AmTr_v1.0_scaffold00001.245, evm_27.TU.AmTr_v1.0_scaffold00001.246,
evm_27.TU.AmTr_v1.0_scaffold00001.248, evm_27.TU.AmTr_v1.0_scaffold00001.249, evm_27.TU.AmTr_v1.0_scaffold00001.256, evm_27.TU.AmTr_v1.0_scaffold00001.26, evm_27.TU.AmTr_v1.0_scaffold00001.265, evm_27.TU.AmTr_v1.0_scaffold00001.269, evm_27.TU.AmTr_v1.0_scaffold00001.27, evm_27.TU.AmTr_v1.0_scaffold00001.273, evm_27.TU.AmTr_v1.0_scaffold00001.274, evm_27.TU.AmTr_v1.0_scaffold00001.276, evm_27.TU.AmTr_v1.0_scaffold00001.278, evm_27.TU.AmTr_v1.0_scaffold00001.279, evm_27.TU.AmTr_v1.0_scaffold00001.282, evm_27.TU.AmTr_v1.0_scaffold00001.286, evm_27.TU.AmTr_v1.0_scaffold00001.289, evm_27.TU.AmTr_v1.0_scaffold00001.290, evm_27.TU.AmTr_v1.0_scaffold00001.291, evm_27.TU.AmTr_v1.0_scaffold00001.293, evm_27.TU.AmTr_v1.0_scaffold00001.295, evm_27.TU.AmTr_v1.0_scaffold00001.298, evm_27.TU.AmTr_v1.0_scaffold00001.3, evm_27.TU.AmTr_v1.0_scaffold00001.30, evm_27.TU.AmTr_v1.0_scaffold00001.303, evm_27.TU.AmTr_v1.0_scaffold00001.307, evm_27.TU.AmTr_v1.0_scaffold00001.308,
evm_27.TU.AmTr_v1.0_scaffold00001.309, evm_27.TU.AmTr_v1.0_scaffold00001.31, evm_27.TU.AmTr_v1.0_scaffold00001.310, evm_27.TU.AmTr_v1.0_scaffold00001.312, evm_27.TU.AmTr_v1.0_scaffold00001.313, evm_27.TU.AmTr_v1.0_scaffold00001.314, evm_27.TU.AmTr_v1.0_scaffold00001.315, evm_27.TU.AmTr_v1.0_scaffold00001.320, evm_27.TU.AmTr_v1.0_scaffold00001.321, evm_27.TU.AmTr_v1.0_scaffold00001.324, evm_27.TU.AmTr_v1.0_scaffold00001.326, evm_27.TU.AmTr_v1.0_scaffold00001.327, evm_27.TU.AmTr_v1.0_scaffold00001.328, evm_27.TU.AmTr_v1.0_scaffold00001.329, evm_27.TU.AmTr_v1.0_scaffold00001.33, evm_27.TU.AmTr_v1.0_scaffold00001.330, evm_27.TU.AmTr_v1.0_scaffold00001.332, evm_27.TU.AmTr_v1.0_scaffold00001.334, evm_27.TU.AmTr_v1.0_scaffold00001.335, evm_27.TU.AmTr_v1.0_scaffold00001.338, evm_27.TU.AmTr_v1.0_scaffold00001.339, evm_27.TU.AmTr_v1.0_scaffold00001.343, evm_27.TU.AmTr_v1.0_scaffold00001.35, evm_27.TU.AmTr_v1.0_scaffold00001.352, evm_27.TU.AmTr_v1.0_scaffold00001.354,
evm_27.TU.AmTr_v1.0_scaffold00001.358, evm_27.TU.AmTr_v1.0_scaffold00001.359, evm_27.TU.AmTr_v1.0_scaffold00001.36, evm_27.TU.AmTr_v1.0_scaffold00001.360, evm_27.TU.AmTr_v1.0_scaffold00001.361, evm_27.TU.AmTr_v1.0_scaffold00001.363, evm_27.TU.AmTr_v1.0_scaffold00001.365, evm_27.TU.AmTr_v1.0_scaffold00001.366, evm_27.TU.AmTr_v1.0_scaffold00001.367, evm_27.TU.AmTr_v1.0_scaffold00001.368, evm_27.TU.AmTr_v1.0_scaffold00001.369, evm_27.TU.AmTr_v1.0_scaffold00001.375, evm_27.TU.AmTr_v1.0_scaffold00001.38, evm_27.TU.AmTr_v1.0_scaffold00001.380, evm_27.TU.AmTr_v1.0_scaffold00001.383, evm_27.TU.AmTr_v1.0_scaffold00001.385, evm_27.TU.AmTr_v1.0_scaffold00001.386, evm_27.TU.AmTr_v1.0_scaffold00001.387, evm_27.TU.AmTr_v1.0_scaffold00001.388, evm_27.TU.AmTr_v1.0_scaffold00001.392, evm_27.TU.AmTr_v1.0_scaffold00001.393, evm_27.TU.AmTr_v1.0_scaffold00001.394, evm_27.TU.AmTr_v1.0_scaffold00001.396, evm_27.TU.AmTr_v1.0_scaffold00001.398, evm_27.TU.AmTr_v1.0_scaffold00001.399,
evm_27.TU.AmTr_v1.0_scaffold00001.402, evm_27.TU.AmTr_v1.0_scaffold00001.403, evm_27.TU.AmTr_v1.0_scaffold00001.404, evm_27.TU.AmTr_v1.0_scaffold00001.406, evm_27.TU.AmTr_v1.0_scaffold00001.408, evm_27.TU.AmTr_v1.0_scaffold00001.412, evm_27.TU.AmTr_v1.0_scaffold00001.413, evm_27.TU.AmTr_v1.0_scaffold00001.416, evm_27.TU.AmTr_v1.0_scaffold00001.421, evm_27.TU.AmTr_v1.0_scaffold00001.423, evm_27.TU.AmTr_v1.0_scaffold00001.427, evm_27.TU.AmTr_v1.0_scaffold00001.430, evm_27.TU.AmTr_v1.0_scaffold00001.431, evm_27.TU.AmTr_v1.0_scaffold00001.432, evm_27.TU.AmTr_v1.0_scaffold00001.433, evm_27.TU.AmTr_v1.0_scaffold00001.434, evm_27.TU.AmTr_v1.0_scaffold00001.435, evm_27.TU.AmTr_v1.0_scaffold00001.438, evm_27.TU.AmTr_v1.0_scaffold00001.441, evm_27.TU.AmTr_v1.0_scaffold00001.443, evm_27.TU.AmTr_v1.0_scaffold00001.445, evm_27.TU.AmTr_v1.0_scaffold00001.448, evm_27.TU.AmTr_v1.0_scaffold00001.449, evm_27.TU.AmTr_v1.0_scaffold00001.452, evm_27.TU.AmTr_v1.0_scaffold00001.453,
evm_27.TU.AmTr_v1.0_scaffold00001.457, evm_27.TU.AmTr_v1.0_scaffold00001.460, evm_27.TU.AmTr_v1.0_scaffold00001.461, evm_27.TU.AmTr_v1.0_scaffold00001.464, evm_27.TU.AmTr_v1.0_scaffold00001.467, evm_27.TU.AmTr_v1.0_scaffold00001.469, evm_27.TU.AmTr_v1.0_scaffold00001.47, evm_27.TU.AmTr_v1.0_scaffold00001.474, evm_27.TU.AmTr_v1.0_scaffold00001.476, evm_27.TU.AmTr_v1.0_scaffold00001.477, evm_27.TU.AmTr_v1.0_scaffold00001.478, evm_27.TU.AmTr_v1.0_scaffold00001.479, evm_27.TU.AmTr_v1.0_scaffold00001.481, evm_27.TU.AmTr_v1.0_scaffold00001.482, evm_27.TU.AmTr_v1.0_scaffold00001.483, evm_27.TU.AmTr_v1.0_scaffold00001.487, evm_27.TU.AmTr_v1.0_scaffold00001.489, evm_27.TU.AmTr_v1.0_scaffold00001.49, evm_27.TU.AmTr_v1.0_scaffold00001.490, evm_27.TU.AmTr_v1.0_scaffold00001.491, evm_27.TU.AmTr_v1.0_scaffold00001.493, evm_27.TU.AmTr_v1.0_scaffold00001.494, evm_27.TU.AmTr_v1.0_scaffold00001.495, evm_27.TU.AmTr_v1.0_scaffold00001.496, evm_27.TU.AmTr_v1.0_scaffold00001.498,
evm_27.TU.AmTr_v1.0_scaffold00001.499, evm_27.TU.AmTr_v1.0_scaffold00001.50, evm_27.TU.AmTr_v1.0_scaffold00001.502, evm_27.TU.AmTr_v1.0_scaffold00001.503, evm_27.TU.AmTr_v1.0_scaffold00001.504, evm_27.TU.AmTr_v1.0_scaffold00001.517, evm_27.TU.AmTr_v1.0_scaffold00001.520, evm_27.TU.AmTr_v1.0_scaffold00001.521, evm_27.TU.AmTr_v1.0_scaffold00001.522, evm_27.TU.AmTr_v1.0_scaffold00001.523, evm_27.TU.AmTr_v1.0_scaffold00001.525, evm_27.TU.AmTr_v1.0_scaffold00001.527, evm_27.TU.AmTr_v1.0_scaffold00001.529, evm_27.TU.AmTr_v1.0_scaffold00001.530, evm_27.TU.AmTr_v1.0_scaffold00001.538, evm_27.TU.AmTr_v1.0_scaffold00001.543, evm_27.TU.AmTr_v1.0_scaffold00001.55, evm_27.TU.AmTr_v1.0_scaffold00001.553, evm_27.TU.AmTr_v1.0_scaffold00001.556, evm_27.TU.AmTr_v1.0_scaffold00001.558, evm_27.TU.AmTr_v1.0_scaffold00001.559, evm_27.TU.AmTr_v1.0_scaffold00001.563, evm_27.TU.AmTr_v1.0_scaffold00001.565, evm_27.TU.AmTr_v1.0_scaffold00001.569, evm_27.TU.AmTr_v1.0_scaffold00001.572,
evm_27.TU.AmTr_v1.0_scaffold00001.575, evm_27.TU.AmTr_v1.0_scaffold00001.576, evm_27.TU.AmTr_v1.0_scaffold00001.577, evm_27.TU.AmTr_v1.0_scaffold00001.580, evm_27.TU.AmTr_v1.0_scaffold00001.585, evm_27.TU.AmTr_v1.0_scaffold00001.586, evm_27.TU.AmTr_v1.0_scaffold00001.587, evm_27.TU.AmTr_v1.0_scaffold00001.588, evm_27.TU.AmTr_v1.0_scaffold00001.589, evm_27.TU.AmTr_v1.0_scaffold00001.59, evm_27.TU.AmTr_v1.0_scaffold00001.591, evm_27.TU.AmTr_v1.0_scaffold00001.594, evm_27.TU.AmTr_v1.0_scaffold00001.64, evm_27.TU.AmTr_v1.0_scaffold00001.65, evm_27.TU.AmTr_v1.0_scaffold00001.67, evm_27.TU.AmTr_v1.0_scaffold00001.72, evm_27.TU.AmTr_v1.0_scaffold00001.73, evm_27.TU.AmTr_v1.0_scaffold00001.74, evm_27.TU.AmTr_v1.0_scaffold00001.77, evm_27.TU.AmTr_v1.0_scaffold00001.78, evm_27.TU.AmTr_v1.0_scaffold00001.80, evm_27.TU.AmTr_v1.0_scaffold00001.82, evm_27.TU.AmTr_v1.0_scaffold00001.84, evm_27.TU.AmTr_v1.0_scaffold00001.86, evm_27.TU.AmTr_v1.0_scaffold00001.89,
evm_27.TU.AmTr_v1.0_scaffold00001.9, evm_27.TU.AmTr_v1.0_scaffold00001.90, evm_27.TU.AmTr_v1.0_scaffold00001.91, evm_27.TU.AmTr_v1.0_scaffold00001.98, evm_27.TU.AmTr_v1.0_scaffold00002.10, evm_27.TU.AmTr_v1.0_scaffold00002.100, evm_27.TU.AmTr_v1.0_scaffold00002.101, evm_27.TU.AmTr_v1.0_scaffold00002.102, evm_27.TU.AmTr_v1.0_scaffold00002.103, evm_27.TU.AmTr_v1.0_scaffold00002.106, evm_27.TU.AmTr_v1.0_scaffold00002.107, evm_27.TU.AmTr_v1.0_scaffold00002.108, evm_27.TU.AmTr_v1.0_scaffold00002.109, evm_27.TU.AmTr_v1.0_scaffold00002.11, evm_27.TU.AmTr_v1.0_scaffold00002.111, evm_27.TU.AmTr_v1.0_scaffold00002.112, evm_27.TU.AmTr_v1.0_scaffold00002.113, evm_27.TU.AmTr_v1.0_scaffold00002.114, evm_27.TU.AmTr_v1.0_scaffold00002.117, evm_27.TU.AmTr_v1.0_scaffold00002.118, evm_27.TU.AmTr_v1.0_scaffold00002.120, evm_27.TU.AmTr_v1.0_scaffold00002.121, evm_27.TU.AmTr_v1.0_scaffold00002.122, evm_27.TU.AmTr_v1.0_scaffold00002.126, evm_27.TU.AmTr_v1.0_scaffold00002.127,
evm_27.TU.AmTr_v1.0_scaffold00002.128, evm_27.TU.AmTr_v1.0_scaffold00002.129, evm_27.TU.AmTr_v1.0_scaffold00002.131, evm_27.TU.AmTr_v1.0_scaffold00002.134, evm_27.TU.AmTr_v1.0_scaffold00002.136, evm_27.TU.AmTr_v1.0_scaffold00002.137, evm_27.TU.AmTr_v1.0_scaffold00002.139, evm_27.TU.AmTr_v1.0_scaffold00002.14, evm_27.TU.AmTr_v1.0_scaffold00002.140, evm_27.TU.AmTr_v1.0_scaffold00002.141, evm_27.TU.AmTr_v1.0_scaffold00002.142, evm_27.TU.AmTr_v1.0_scaffold00002.147, evm_27.TU.AmTr_v1.0_scaffold00002.149, evm_27.TU.AmTr_v1.0_scaffold00002.150, evm_27.TU.AmTr_v1.0_scaffold00002.151, evm_27.TU.AmTr_v1.0_scaffold00002.153, evm_27.TU.AmTr_v1.0_scaffold00002.154, evm_27.TU.AmTr_v1.0_scaffold00002.156, evm_27.TU.AmTr_v1.0_scaffold00002.157, evm_27.TU.AmTr_v1.0_scaffold00002.159, evm_27.TU.AmTr_v1.0_scaffold00002.160, evm_27.TU.AmTr_v1.0_scaffold00002.162, evm_27.TU.AmTr_v1.0_scaffold00002.163, evm_27.TU.AmTr_v1.0_scaffold00002.167, evm_27.TU.AmTr_v1.0_scaffold00002.168,
evm_27.TU.AmTr_v1.0_scaffold00002.169, evm_27.TU.AmTr_v1.0_scaffold00002.17, evm_27.TU.AmTr_v1.0_scaffold00002.170, evm_27.TU.AmTr_v1.0_scaffold00002.173, evm_27.TU.AmTr_v1.0_scaffold00002.176, evm_27.TU.AmTr_v1.0_scaffold00002.177, evm_27.TU.AmTr_v1.0_scaffold00002.178, evm_27.TU.AmTr_v1.0_scaffold00002.182, evm_27.TU.AmTr_v1.0_scaffold00002.184, evm_27.TU.AmTr_v1.0_scaffold00002.185, evm_27.TU.AmTr_v1.0_scaffold00002.189, evm_27.TU.AmTr_v1.0_scaffold00002.192, evm_27.TU.AmTr_v1.0_scaffold00002.194, evm_27.TU.AmTr_v1.0_scaffold00002.195, evm_27.TU.AmTr_v1.0_scaffold00002.197, evm_27.TU.AmTr_v1.0_scaffold00002.201, evm_27.TU.AmTr_v1.0_scaffold00002.205, evm_27.TU.AmTr_v1.0_scaffold00002.207, evm_27.TU.AmTr_v1.0_scaffold00002.208, evm_27.TU.AmTr_v1.0_scaffold00002.21, evm_27.TU.AmTr_v1.0_scaffold00002.213, evm_27.TU.AmTr_v1.0_scaffold00002.215, evm_27.TU.AmTr_v1.0_scaffold00002.219, evm_27.TU.AmTr_v1.0_scaffold00002.22, evm_27.TU.AmTr_v1.0_scaffold00002.225,
evm_27.TU.AmTr_v1.0_scaffold00002.228, evm_27.TU.AmTr_v1.0_scaffold00002.230, evm_27.TU.AmTr_v1.0_scaffold00002.231, evm_27.TU.AmTr_v1.0_scaffold00002.233, evm_27.TU.AmTr_v1.0_scaffold00002.234, evm_27.TU.AmTr_v1.0_scaffold00002.236, evm_27.TU.AmTr_v1.0_scaffold00002.238, evm_27.TU.AmTr_v1.0_scaffold00002.241, evm_27.TU.AmTr_v1.0_scaffold00002.242, evm_27.TU.AmTr_v1.0_scaffold00002.243, evm_27.TU.AmTr_v1.0_scaffold00002.244, evm_27.TU.AmTr_v1.0_scaffold00002.247, evm_27.TU.AmTr_v1.0_scaffold00002.250, evm_27.TU.AmTr_v1.0_scaffold00002.251, evm_27.TU.AmTr_v1.0_scaffold00002.253, evm_27.TU.AmTr_v1.0_scaffold00002.257, evm_27.TU.AmTr_v1.0_scaffold00002.258, evm_27.TU.AmTr_v1.0_scaffold00002.26, evm_27.TU.AmTr_v1.0_scaffold00002.262, evm_27.TU.AmTr_v1.0_scaffold00002.263, evm_27.TU.AmTr_v1.0_scaffold00002.267, evm_27.TU.AmTr_v1.0_scaffold00002.268, evm_27.TU.AmTr_v1.0_scaffold00002.269, evm_27.TU.AmTr_v1.0_scaffold00002.27, evm_27.TU.AmTr_v1.0_scaffold00002.270,
evm_27.TU.AmTr_v1.0_scaffold00002.271, evm_27.TU.AmTr_v1.0_scaffold00002.272, evm_27.TU.AmTr_v1.0_scaffold00002.273, evm_27.TU.AmTr_v1.0_scaffold00002.274, evm_27.TU.AmTr_v1.0_scaffold00002.276, evm_27.TU.AmTr_v1.0_scaffold00002.277, evm_27.TU.AmTr_v1.0_scaffold00002.28, evm_27.TU.AmTr_v1.0_scaffold00002.280, evm_27.TU.AmTr_v1.0_scaffold00002.281, evm_27.TU.AmTr_v1.0_scaffold00002.284, evm_27.TU.AmTr_v1.0_scaffold00002.285, evm_27.TU.AmTr_v1.0_scaffold00002.286, evm_27.TU.AmTr_v1.0_scaffold00002.288, evm_27.TU.AmTr_v1.0_scaffold00002.289, evm_27.TU.AmTr_v1.0_scaffold00002.290, evm_27.TU.AmTr_v1.0_scaffold00002.291, evm_27.TU.AmTr_v1.0_scaffold00002.292, evm_27.TU.AmTr_v1.0_scaffold00002.294, evm_27.TU.AmTr_v1.0_scaffold00002.296, evm_27.TU.AmTr_v1.0_scaffold00002.297, evm_27.TU.AmTr_v1.0_scaffold00002.299, evm_27.TU.AmTr_v1.0_scaffold00002.300, evm_27.TU.AmTr_v1.0_scaffold00002.301, evm_27.TU.AmTr_v1.0_scaffold00002.306, evm_27.TU.AmTr_v1.0_scaffold00002.307,
evm_27.TU.AmTr_v1.0_scaffold00002.310, evm_27.TU.AmTr_v1.0_scaffold00002.313, evm_27.TU.AmTr_v1.0_scaffold00002.314, evm_27.TU.AmTr_v1.0_scaffold00002.315, evm_27.TU.AmTr_v1.0_scaffold00002.316, evm_27.TU.AmTr_v1.0_scaffold00002.32, evm_27.TU.AmTr_v1.0_scaffold00002.320, evm_27.TU.AmTr_v1.0_scaffold00002.324, evm_27.TU.AmTr_v1.0_scaffold00002.325, evm_27.TU.AmTr_v1.0_scaffold00002.327, evm_27.TU.AmTr_v1.0_scaffold00002.328, evm_27.TU.AmTr_v1.0_scaffold00002.329, evm_27.TU.AmTr_v1.0_scaffold00002.333, evm_27.TU.AmTr_v1.0_scaffold00002.334, evm_27.TU.AmTr_v1.0_scaffold00002.335, evm_27.TU.AmTr_v1.0_scaffold00002.336, evm_27.TU.AmTr_v1.0_scaffold00002.338, evm_27.TU.AmTr_v1.0_scaffold00002.339, evm_27.TU.AmTr_v1.0_scaffold00002.340, evm_27.TU.AmTr_v1.0_scaffold00002.342, evm_27.TU.AmTr_v1.0_scaffold00002.343, evm_27.TU.AmTr_v1.0_scaffold00002.345, evm_27.TU.AmTr_v1.0_scaffold00002.35, evm_27.TU.AmTr_v1.0_scaffold00002.350, evm_27.TU.AmTr_v1.0_scaffold00002.352,
evm_27.TU.AmTr_v1.0_scaffold00002.353, evm_27.TU.AmTr_v1.0_scaffold00002.354, evm_27.TU.AmTr_v1.0_scaffold00002.355, evm_27.TU.AmTr_v1.0_scaffold00002.356, evm_27.TU.AmTr_v1.0_scaffold00002.359, evm_27.TU.AmTr_v1.0_scaffold00002.361, evm_27.TU.AmTr_v1.0_scaffold00002.362, evm_27.TU.AmTr_v1.0_scaffold00002.363, evm_27.TU.AmTr_v1.0_scaffold00002.367, evm_27.TU.AmTr_v1.0_scaffold00002.368, evm_27.TU.AmTr_v1.0_scaffold00002.37, evm_27.TU.AmTr_v1.0_scaffold00002.371, evm_27.TU.AmTr_v1.0_scaffold00002.373, evm_27.TU.AmTr_v1.0_scaffold00002.375, evm_27.TU.AmTr_v1.0_scaffold00002.376, evm_27.TU.AmTr_v1.0_scaffold00002.380, evm_27.TU.AmTr_v1.0_scaffold00002.381, evm_27.TU.AmTr_v1.0_scaffold00002.384, evm_27.TU.AmTr_v1.0_scaffold00002.385, evm_27.TU.AmTr_v1.0_scaffold00002.388, evm_27.TU.AmTr_v1.0_scaffold00002.39, evm_27.TU.AmTr_v1.0_scaffold00002.390, evm_27.TU.AmTr_v1.0_scaffold00002.391, evm_27.TU.AmTr_v1.0_scaffold00002.396, evm_27.TU.AmTr_v1.0_scaffold00002.397,
evm_27.TU.AmTr_v1.0_scaffold00002.398, evm_27.TU.AmTr_v1.0_scaffold00002.399, evm_27.TU.AmTr_v1.0_scaffold00002.40, evm_27.TU.AmTr_v1.0_scaffold00002.409, evm_27.TU.AmTr_v1.0_scaffold00002.410, evm_27.TU.AmTr_v1.0_scaffold00002.411, evm_27.TU.AmTr_v1.0_scaffold00002.413, evm_27.TU.AmTr_v1.0_scaffold00002.418, evm_27.TU.AmTr_v1.0_scaffold00002.420, evm_27.TU.AmTr_v1.0_scaffold00002.422, evm_27.TU.AmTr_v1.0_scaffold00002.423, evm_27.TU.AmTr_v1.0_scaffold00002.424, evm_27.TU.AmTr_v1.0_scaffold00002.425, evm_27.TU.AmTr_v1.0_scaffold00002.426, evm_27.TU.AmTr_v1.0_scaffold00002.427, evm_27.TU.AmTr_v1.0_scaffold00002.428, evm_27.TU.AmTr_v1.0_scaffold00002.43, evm_27.TU.AmTr_v1.0_scaffold00002.432, evm_27.TU.AmTr_v1.0_scaffold00002.435, evm_27.TU.AmTr_v1.0_scaffold00002.436, evm_27.TU.AmTr_v1.0_scaffold00002.441, evm_27.TU.AmTr_v1.0_scaffold00002.442, evm_27.TU.AmTr_v1.0_scaffold00002.444, evm_27.TU.AmTr_v1.0_scaffold00002.446, evm_27.TU.AmTr_v1.0_scaffold00002.450,
evm_27.TU.AmTr_v1.0_scaffold00002.452, evm_27.TU.AmTr_v1.0_scaffold00002.455, evm_27.TU.AmTr_v1.0_scaffold00002.458, evm_27.TU.AmTr_v1.0_scaffold00002.460, evm_27.TU.AmTr_v1.0_scaffold00002.461, evm_27.TU.AmTr_v1.0_scaffold00002.462, evm_27.TU.AmTr_v1.0_scaffold00002.463, evm_27.TU.AmTr_v1.0_scaffold00002.464, evm_27.TU.AmTr_v1.0_scaffold00002.466, evm_27.TU.AmTr_v1.0_scaffold00002.468, evm_27.TU.AmTr_v1.0_scaffold00002.472, evm_27.TU.AmTr_v1.0_scaffold00002.473, evm_27.TU.AmTr_v1.0_scaffold00002.474, evm_27.TU.AmTr_v1.0_scaffold00002.477, evm_27.TU.AmTr_v1.0_scaffold00002.478, evm_27.TU.AmTr_v1.0_scaffold00002.480, evm_27.TU.AmTr_v1.0_scaffold00002.482, evm_27.TU.AmTr_v1.0_scaffold00002.486, evm_27.TU.AmTr_v1.0_scaffold00002.487, evm_27.TU.AmTr_v1.0_scaffold00002.488, evm_27.TU.AmTr_v1.0_scaffold00002.489, evm_27.TU.AmTr_v1.0_scaffold00002.491, evm_27.TU.AmTr_v1.0_scaffold00002.492, evm_27.TU.AmTr_v1.0_scaffold00002.493, evm_27.TU.AmTr_v1.0_scaffold00002.494,
evm_27.TU.AmTr_v1.0_scaffold00002.498, evm_27.TU.AmTr_v1.0_scaffold00002.499, evm_27.TU.AmTr_v1.0_scaffold00002.50, evm_27.TU.AmTr_v1.0_scaffold00002.500, evm_27.TU.AmTr_v1.0_scaffold00002.501, evm_27.TU.AmTr_v1.0_scaffold00002.502, evm_27.TU.AmTr_v1.0_scaffold00002.504, evm_27.TU.AmTr_v1.0_scaffold00002.506, evm_27.TU.AmTr_v1.0_scaffold00002.509, evm_27.TU.AmTr_v1.0_scaffold00002.512, evm_27.TU.AmTr_v1.0_scaffold00002.514, evm_27.TU.AmTr_v1.0_scaffold00002.517, evm_27.TU.AmTr_v1.0_scaffold00002.52, evm_27.TU.AmTr_v1.0_scaffold00002.520, evm_27.TU.AmTr_v1.0_scaffold00002.523, evm_27.TU.AmTr_v1.0_scaffold00002.524, evm_27.TU.AmTr_v1.0_scaffold00002.526, evm_27.TU.AmTr_v1.0_scaffold00002.533, evm_27.TU.AmTr_v1.0_scaffold00002.536, evm_27.TU.AmTr_v1.0_scaffold00002.538, evm_27.TU.AmTr_v1.0_scaffold00002.539, evm_27.TU.AmTr_v1.0_scaffold00002.54, evm_27.TU.AmTr_v1.0_scaffold00002.540, evm_27.TU.AmTr_v1.0_scaffold00002.541, evm_27.TU.AmTr_v1.0_scaffold00002.548,
evm_27.TU.AmTr_v1.0_scaffold00002.549, evm_27.TU.AmTr_v1.0_scaffold00002.55, evm_27.TU.AmTr_v1.0_scaffold00002.550, evm_27.TU.AmTr_v1.0_scaffold00002.552, evm_27.TU.AmTr_v1.0_scaffold00002.554, evm_27.TU.AmTr_v1.0_scaffold00002.555, evm_27.TU.AmTr_v1.0_scaffold00002.556, evm_27.TU.AmTr_v1.0_scaffold00002.557, evm_27.TU.AmTr_v1.0_scaffold00002.560, evm_27.TU.AmTr_v1.0_scaffold00002.561, evm_27.TU.AmTr_v1.0_scaffold00002.564, evm_27.TU.AmTr_v1.0_scaffold00002.565, evm_27.TU.AmTr_v1.0_scaffold00002.566, evm_27.TU.AmTr_v1.0_scaffold00002.568, evm_27.TU.AmTr_v1.0_scaffold00002.569, evm_27.TU.AmTr_v1.0_scaffold00002.570, evm_27.TU.AmTr_v1.0_scaffold00002.574, evm_27.TU.AmTr_v1.0_scaffold00002.58, evm_27.TU.AmTr_v1.0_scaffold00002.585, evm_27.TU.AmTr_v1.0_scaffold00002.587, evm_27.TU.AmTr_v1.0_scaffold00002.588, evm_27.TU.AmTr_v1.0_scaffold00002.589, evm_27.TU.AmTr_v1.0_scaffold00002.59, evm_27.TU.AmTr_v1.0_scaffold00002.592, evm_27.TU.AmTr_v1.0_scaffold00002.595,
evm_27.TU.AmTr_v1.0_scaffold00002.597, evm_27.TU.AmTr_v1.0_scaffold00002.598, evm_27.TU.AmTr_v1.0_scaffold00002.60, evm_27.TU.AmTr_v1.0_scaffold00002.600, evm_27.TU.AmTr_v1.0_scaffold00002.603, evm_27.TU.AmTr_v1.0_scaffold00002.604, evm_27.TU.AmTr_v1.0_scaffold00002.606, evm_27.TU.AmTr_v1.0_scaffold00002.607, evm_27.TU.AmTr_v1.0_scaffold00002.609, evm_27.TU.AmTr_v1.0_scaffold00002.610, evm_27.TU.AmTr_v1.0_scaffold00002.611, evm_27.TU.AmTr_v1.0_scaffold00002.612, evm_27.TU.AmTr_v1.0_scaffold00002.613, evm_27.TU.AmTr_v1.0_scaffold00002.614, evm_27.TU.AmTr_v1.0_scaffold00002.616, evm_27.TU.AmTr_v1.0_scaffold00002.617, evm_27.TU.AmTr_v1.0_scaffold00002.618, evm_27.TU.AmTr_v1.0_scaffold00002.619, evm_27.TU.AmTr_v1.0_scaffold00002.62, evm_27.TU.AmTr_v1.0_scaffold00002.620, evm_27.TU.AmTr_v1.0_scaffold00002.623, evm_27.TU.AmTr_v1.0_scaffold00002.624, evm_27.TU.AmTr_v1.0_scaffold00002.627, evm_27.TU.AmTr_v1.0_scaffold00002.63, evm_27.TU.AmTr_v1.0_scaffold00002.632,
evm_27.TU.AmTr_v1.0_scaffold00002.634, evm_27.TU.AmTr_v1.0_scaffold00002.635, evm_27.TU.AmTr_v1.0_scaffold00002.636, evm_27.TU.AmTr_v1.0_scaffold00002.64, evm_27.TU.AmTr_v1.0_scaffold00002.643, evm_27.TU.AmTr_v1.0_scaffold00002.644, evm_27.TU.AmTr_v1.0_scaffold00002.646, evm_27.TU.AmTr_v1.0_scaffold00002.65, evm_27.TU.AmTr_v1.0_scaffold00002.653, evm_27.TU.AmTr_v1.0_scaffold00002.657, evm_27.TU.AmTr_v1.0_scaffold00002.66, evm_27.TU.AmTr_v1.0_scaffold00002.662, evm_27.TU.AmTr_v1.0_scaffold00002.663, evm_27.TU.AmTr_v1.0_scaffold00002.664, evm_27.TU.AmTr_v1.0_scaffold00002.666, evm_27.TU.AmTr_v1.0_scaffold00002.671, evm_27.TU.AmTr_v1.0_scaffold00002.7, evm_27.TU.AmTr_v1.0_scaffold00002.70, evm_27.TU.AmTr_v1.0_scaffold00002.71, evm_27.TU.AmTr_v1.0_scaffold00002.74, evm_27.TU.AmTr_v1.0_scaffold00002.8, evm_27.TU.AmTr_v1.0_scaffold00002.81, evm_27.TU.AmTr_v1.0_scaffold00002.83, evm_27.TU.AmTr_v1.0_scaffold00002.86, evm_27.TU.AmTr_v1.0_scaffold00002.87,
evm_27.TU.AmTr_v1.0_scaffold00002.92, evm_27.TU.AmTr_v1.0_scaffold00002.96, evm_27.TU.AmTr_v1.0_scaffold00003.100, evm_27.TU.AmTr_v1.0_scaffold00003.102, evm_27.TU.AmTr_v1.0_scaffold00003.104, evm_27.TU.AmTr_v1.0_scaffold00003.105, evm_27.TU.AmTr_v1.0_scaffold00003.107, evm_27.TU.AmTr_v1.0_scaffold00003.108, evm_27.TU.AmTr_v1.0_scaffold00003.109, evm_27.TU.AmTr_v1.0_scaffold00003.11, evm_27.TU.AmTr_v1.0_scaffold00003.111, evm_27.TU.AmTr_v1.0_scaffold00003.116, evm_27.TU.AmTr_v1.0_scaffold00003.117, evm_27.TU.AmTr_v1.0_scaffold00003.118, evm_27.TU.AmTr_v1.0_scaffold00003.119, evm_27.TU.AmTr_v1.0_scaffold00003.124, evm_27.TU.AmTr_v1.0_scaffold00003.127, evm_27.TU.AmTr_v1.0_scaffold00003.128, evm_27.TU.AmTr_v1.0_scaffold00003.131, evm_27.TU.AmTr_v1.0_scaffold00003.132, evm_27.TU.AmTr_v1.0_scaffold00003.134, evm_27.TU.AmTr_v1.0_scaffold00003.138, evm_27.TU.AmTr_v1.0_scaffold00003.14, evm_27.TU.AmTr_v1.0_scaffold00003.140, evm_27.TU.AmTr_v1.0_scaffold00003.144,
evm_27.TU.AmTr_v1.0_scaffold00003.145, evm_27.TU.AmTr_v1.0_scaffold00003.16, evm_27.TU.AmTr_v1.0_scaffold00003.164, evm_27.TU.AmTr_v1.0_scaffold00003.166, evm_27.TU.AmTr_v1.0_scaffold00003.17, evm_27.TU.AmTr_v1.0_scaffold00003.170, evm_27.TU.AmTr_v1.0_scaffold00003.171, evm_27.TU.AmTr_v1.0_scaffold00003.172, evm_27.TU.AmTr_v1.0_scaffold00003.173, evm_27.TU.AmTr_v1.0_scaffold00003.175, evm_27.TU.AmTr_v1.0_scaffold00003.177, evm_27.TU.AmTr_v1.0_scaffold00003.18, evm_27.TU.AmTr_v1.0_scaffold00003.181, evm_27.TU.AmTr_v1.0_scaffold00003.182, evm_27.TU.AmTr_v1.0_scaffold00003.187, evm_27.TU.AmTr_v1.0_scaffold00003.188, evm_27.TU.AmTr_v1.0_scaffold00003.19, evm_27.TU.AmTr_v1.0_scaffold00003.190, evm_27.TU.AmTr_v1.0_scaffold00003.191, evm_27.TU.AmTr_v1.0_scaffold00003.192, evm_27.TU.AmTr_v1.0_scaffold00003.193, evm_27.TU.AmTr_v1.0_scaffold00003.194, evm_27.TU.AmTr_v1.0_scaffold00003.195, evm_27.TU.AmTr_v1.0_scaffold00003.198, evm_27.TU.AmTr_v1.0_scaffold00003.199,
evm_27.TU.AmTr_v1.0_scaffold00003.202, evm_27.TU.AmTr_v1.0_scaffold00003.203, evm_27.TU.AmTr_v1.0_scaffold00003.204, evm_27.TU.AmTr_v1.0_scaffold00003.207, evm_27.TU.AmTr_v1.0_scaffold00003.208, evm_27.TU.AmTr_v1.0_scaffold00003.209, evm_27.TU.AmTr_v1.0_scaffold00003.210, evm_27.TU.AmTr_v1.0_scaffold00003.212, evm_27.TU.AmTr_v1.0_scaffold00003.223, evm_27.TU.AmTr_v1.0_scaffold00003.224, evm_27.TU.AmTr_v1.0_scaffold00003.225, evm_27.TU.AmTr_v1.0_scaffold00003.226, evm_27.TU.AmTr_v1.0_scaffold00003.227, evm_27.TU.AmTr_v1.0_scaffold00003.229, evm_27.TU.AmTr_v1.0_scaffold00003.230, evm_27.TU.AmTr_v1.0_scaffold00003.232, evm_27.TU.AmTr_v1.0_scaffold00003.234, evm_27.TU.AmTr_v1.0_scaffold00003.236, evm_27.TU.AmTr_v1.0_scaffold00003.238, evm_27.TU.AmTr_v1.0_scaffold00003.239, evm_27.TU.AmTr_v1.0_scaffold00003.240, evm_27.TU.AmTr_v1.0_scaffold00003.241, evm_27.TU.AmTr_v1.0_scaffold00003.242, evm_27.TU.AmTr_v1.0_scaffold00003.244, evm_27.TU.AmTr_v1.0_scaffold00003.247,
evm_27.TU.AmTr_v1.0_scaffold00003.248, evm_27.TU.AmTr_v1.0_scaffold00003.250, evm_27.TU.AmTr_v1.0_scaffold00003.253, evm_27.TU.AmTr_v1.0_scaffold00003.257, evm_27.TU.AmTr_v1.0_scaffold00003.258, evm_27.TU.AmTr_v1.0_scaffold00003.261, evm_27.TU.AmTr_v1.0_scaffold00003.263, evm_27.TU.AmTr_v1.0_scaffold00003.264, evm_27.TU.AmTr_v1.0_scaffold00003.267, evm_27.TU.AmTr_v1.0_scaffold00003.268, evm_27.TU.AmTr_v1.0_scaffold00003.269, evm_27.TU.AmTr_v1.0_scaffold00003.270, evm_27.TU.AmTr_v1.0_scaffold00003.272, evm_27.TU.AmTr_v1.0_scaffold00003.273, evm_27.TU.AmTr_v1.0_scaffold00003.277, evm_27.TU.AmTr_v1.0_scaffold00003.278, evm_27.TU.AmTr_v1.0_scaffold00003.279, evm_27.TU.AmTr_v1.0_scaffold00003.28, evm_27.TU.AmTr_v1.0_scaffold00003.286, evm_27.TU.AmTr_v1.0_scaffold00003.287, evm_27.TU.AmTr_v1.0_scaffold00003.29, evm_27.TU.AmTr_v1.0_scaffold00003.290, evm_27.TU.AmTr_v1.0_scaffold00003.291, evm_27.TU.AmTr_v1.0_scaffold00003.292, evm_27.TU.AmTr_v1.0_scaffold00003.294,
evm_27.TU.AmTr_v1.0_scaffold00003.298, evm_27.TU.AmTr_v1.0_scaffold00003.300, evm_27.TU.AmTr_v1.0_scaffold00003.302, evm_27.TU.AmTr_v1.0_scaffold00003.303, evm_27.TU.AmTr_v1.0_scaffold00003.304, evm_27.TU.AmTr_v1.0_scaffold00003.305, evm_27.TU.AmTr_v1.0_scaffold00003.306, evm_27.TU.AmTr_v1.0_scaffold00003.307, evm_27.TU.AmTr_v1.0_scaffold00003.309, evm_27.TU.AmTr_v1.0_scaffold00003.311, evm_27.TU.AmTr_v1.0_scaffold00003.312, evm_27.TU.AmTr_v1.0_scaffold00003.313, evm_27.TU.AmTr_v1.0_scaffold00003.316, evm_27.TU.AmTr_v1.0_scaffold00003.317, evm_27.TU.AmTr_v1.0_scaffold00003.319, evm_27.TU.AmTr_v1.0_scaffold00003.326, evm_27.TU.AmTr_v1.0_scaffold00003.33, evm_27.TU.AmTr_v1.0_scaffold00003.331, evm_27.TU.AmTr_v1.0_scaffold00003.335, evm_27.TU.AmTr_v1.0_scaffold00003.34, evm_27.TU.AmTr_v1.0_scaffold00003.341, evm_27.TU.AmTr_v1.0_scaffold00003.342, evm_27.TU.AmTr_v1.0_scaffold00003.345, evm_27.TU.AmTr_v1.0_scaffold00003.347, evm_27.TU.AmTr_v1.0_scaffold00003.348,
evm_27.TU.AmTr_v1.0_scaffold00003.35, evm_27.TU.AmTr_v1.0_scaffold00003.350, evm_27.TU.AmTr_v1.0_scaffold00003.351, evm_27.TU.AmTr_v1.0_scaffold00003.354, evm_27.TU.AmTr_v1.0_scaffold00003.355, evm_27.TU.AmTr_v1.0_scaffold00003.356, evm_27.TU.AmTr_v1.0_scaffold00003.357, evm_27.TU.AmTr_v1.0_scaffold00003.359, evm_27.TU.AmTr_v1.0_scaffold00003.362, evm_27.TU.AmTr_v1.0_scaffold00003.363, evm_27.TU.AmTr_v1.0_scaffold00003.364, evm_27.TU.AmTr_v1.0_scaffold00003.365, evm_27.TU.AmTr_v1.0_scaffold00003.370, evm_27.TU.AmTr_v1.0_scaffold00003.373, evm_27.TU.AmTr_v1.0_scaffold00003.375, evm_27.TU.AmTr_v1.0_scaffold00003.376, evm_27.TU.AmTr_v1.0_scaffold00003.379, evm_27.TU.AmTr_v1.0_scaffold00003.380, evm_27.TU.AmTr_v1.0_scaffold00003.383, evm_27.TU.AmTr_v1.0_scaffold00003.39, evm_27.TU.AmTr_v1.0_scaffold00003.390, evm_27.TU.AmTr_v1.0_scaffold00003.399, evm_27.TU.AmTr_v1.0_scaffold00003.40, evm_27.TU.AmTr_v1.0_scaffold00003.405, evm_27.TU.AmTr_v1.0_scaffold00003.41
